One subsystem of AGORA2 Neisseria shayeganii 871, a genome-scale metabolic model of Neisseria shayeganii 871, version 2.01: 11 reactions and 10 genes.
Reactions are grouped by the subsystem they have in other AGORA2 strains.

reaction | equation | compartment | EC | gene rule | PMID
adenylsuccinate lyase | N6-(1,2-Dicarboxyethyl)-AMP ⇌ AMP + Fumarate | cytoplasm | 4.3.2.2 | HMPREF9371_RS06310 | -
adenylosuccinate lyase | (S)-2-[5-Amino-1-(5-phospho-D-ribosyl)imidazole-4-carboxamido]succinate ⇌ 5-Amino-1-(5-Phospho-D-ribosyl)imidazole-4-carboxamide + Fumarate | cytoplasm | 4.3.2.2 | HMPREF9371_RS06310 | -
Phosphoribosylaminoimidazolecarboxamide Formyltransferase | 10-Formyltetrahydrofolate + 5-Amino-1-(5-Phospho-D-ribosyl)imidazole-4-carboxamide ⇌ 5-Formamido-1-(5-phospho-D-ribosyl)imidazole-4-carboxamide + 5,6,7,8-Tetrahydrofolate | cytoplasm | 2.1.2.3 | HMPREF9371_RS05010 and HMPREF9371_RS05010 | -
IMP Cyclohydrolase | H2O + IMP ⇌ 5-Formamido-1-(5-phospho-D-ribosyl)imidazole-4-carboxamide | cytoplasm | 2.1.2.3, 3.5.4.10 | HMPREF9371_RS05010 and HMPREF9371_RS05010 | -
Glutamine Phosphoribosyldiphosphate Amidotransferase | L-glutamine + H2O + 5-Phospho-alpha-D-ribose 1-diphosphate → L-glutamate + Diphosphate + 5-Phospho-beta-D-ribosylamine | cytoplasm | 2.4.2.14 | HMPREF9371_RS06880 | -
phosphoribosylglycinamide synthetase | ATP + Glycine + 5-Phospho-beta-D-ribosylamine → ADP + N1-(5-Phospho-D-ribosyl)glycinamide + H+ + phosphate | cytoplasm | 6.3.4.13 | HMPREF9371_RS10050 | -
phosphoribosylglycinamide formyltransferase, irreversible | 10-Formyltetrahydrofolate + N1-(5-Phospho-D-ribosyl)glycinamide → N2-Formyl-N1-(5-phospho-D-ribosyl)glycinamide + H+ + 5,6,7,8-Tetrahydrofolate | cytoplasm | 2.1.2.2 | HMPREF9371_RS05550 | -
Phosphoribosylformylglycinamidine Synthase | ATP + N2-Formyl-N1-(5-phospho-D-ribosyl)glycinamide + L-glutamine + H2O → ADP + 2-(Formamido)-N1-(5-phospho-D-ribosyl)acetamidine + L-glutamate + H+ + phosphate | cytoplasm | 6.3.5.3 | HMPREF9371_RS08730 and HMPREF9371_RS08730 and unknown gene | -
phosphoribosylaminoimidazole synthase | ATP + 2-(Formamido)-N1-(5-phospho-D-ribosyl)acetamidine → ADP + 5-amino-1-(5-phospho-D-ribosyl)imidazole + 2 H+ + phosphate | cytoplasm | 6.3.3.1 | HMPREF9371_RS09470 | -
Phosphoribosylaminoimidazole carboxylase | 5-amino-1-(5-phospho-D-ribosyl)imidazole + ATP + Bicarbonate → 5-amino-1-(5-phospho-D-ribosyl)imidazole-4-carboxylate + ADP + H+ + phosphate | cytoplasm | 4.1.1.21 | HMPREF9371_RS01245 and HMPREF9371_RS01425 | -
phosphoribosylaminoimidazolesuccinocarboxamide synthase | 5-amino-1-(5-phospho-D-ribosyl)imidazole-4-carboxylate + L-aspartate + ATP → (S)-2-[5-Amino-1-(5-phospho-D-ribosyl)imidazole-4-carboxamido]succinate + ADP + H+ + phosphate | cytoplasm | 6.3.2.6 | HMPREF9371_RS00570 | -

Subsystem: Purine synthesis